Glycerolipid metabolism in Leucobacter chromiiresistens JG 31
Subsystem of EMBL GEMs Leucobacter chromiiresistens JG 31, a genome-scale metabolic model of Leucobacter chromiiresistens JG 31. It holds 3 reactions and 6 genes.
The model file names no subsystems; reactions are grouped by the subsystem or pathway that their identifiers have in BiGG, VMH, KEGG or MetaCyc, so a group may be only a fragment of its pathway.

1. Alcohol dehydrogenase  glycerol  NADP, EC 1.1.1.72
   D-Glyceraldehyde + H+ + NADPH -> Glycerol + NADP+  (cytosol)
   Genes: WP_010156846.1 or WP_010157021.1

2. Dihydroxyacetone kinase, EC 2.7.1.29
   ATP + Dihydroxyacetone -> ADP + Dihydroxyacetone phosphate + H+  (cytosol)
   Genes: WP_081473315.1

3. D-Glyceraldehyde dehydrogenase, EC 1.2.1.3
   D-Glyceraldehyde + H2O + NAD+ -> (R)-Glycerate + 2 H+ + NADH  (cytosol)
   Genes: WP_010154891.1 or WP_010157403.1 or WP_010157526.1